Organism: Magnolia biondii
Source: MapMan bin assignment (PLAZA 5.0)

Regulatory protein (1):
MBI11_g07422_MAGBIO

Tethering factor (1):
MBI11_g22624_MAGBIO

Regulatory protein (2):
MBI03_g40961_MAGBIO, MBI08_g12259_MAGBIO

Regulatory ATPase (1):
MBI07_g30175_MAGBIO

Regulatory protein (1):
MBI15_g37535_MAGBIO

MapMan bin: Vesicle trafficking > post-Golgi trafficking > target membrane fusion > regulation
Identifier: 22.3.5.2
Parent bin: Vesicle trafficking > post-Golgi trafficking > target membrane fusion
Child terms with annotated genes: Vesicle trafficking > post-Golgi trafficking > target membrane fusion > regulation > regulatory protein (VPS45) (1); Vesicle trafficking > post-Golgi trafficking > target membrane fusion > regulation > tethering factor (TNO1) (1); Vesicle trafficking > post-Golgi trafficking > target membrane fusion > regulation > regulatory protein (TMS) (2); Vesicle trafficking > post-Golgi trafficking > target membrane fusion > regulation > regulatory ATPase (NSF/SEC18) (1); Vesicle trafficking > post-Golgi trafficking > target membrane fusion > regulation > regulatory protein (alpha-SNAP/SEC17) (1)
